Pathway: Virion - Hepatitis viruses - Leptopilina heterotoma
KEGG pathway lht03272
Organism: Leptopilina heterotoma (Eukaryotes > Animals > Insects > Hymenoptera)
Projected from a reference pathway through KEGG orthologs, so not all of it need apply to this organism.
Only part of this genome's gene assignments is listed here.
Class: Genetic Information Processing > Information processing in viruses

Genes:
- 122504507: venom dipeptidyl peptidase 4 isoform X1 [K01278; EC 3.4.14.5]
- ome (122507861): venom dipeptidyl peptidase 4 isoform X1 [K01278; EC 3.4.14.5]
- Egfr (122506901): epidermal growth factor receptor isoform X1 [K04361; EC 2.7.10.1]
- 122511009: CD63 antigen-like [K06497]
- 122511018: CD63 antigen-like [K06497]
- 122508142: CD9 antigen-like [K06508]
- TSG101 (122499496): tumor susceptibility gene 101 protein isoform X1 [K12183]
- shrb (122505561): charged multivesicular body protein 4b [K12194]
- Vps4 (122497794): vacuolar protein-sorting-associated protein 4 [K12196]
- Chmp1 (122503942): charged multivesicular body protein 1b [K12197]
- ALiX (122511991): programmed cell death 6-interacting protein [K12200]
- 122502878: charged multivesicular body protein 7 [K15053]
- Ist1 (122503602): vacuolar protein sorting-associated protein IST1 [K19476]
